Organism: Sulfurimonas paralvinellae. Proteins placed by automatic annotation (unreviewed entries).

Member: cytochrome-c oxidase (EC 7.1.1.9). Genes: ccoN (FM071_09455, A0A7M1BCH8)
  4 Fe(II)-[cytochrome c] + O2 + 8 H(+)(in) = 4 Fe(III)-[cytochrome c] + 2 H2O + 4 H(+)(out) [RHEA:11436]
Other members. Genes: FM071_09440 (A0A7M1BA29)

Pathway: oxidative phosphorylation (energy metabolism) in Sulfurimonas paralvinellae.
